A KEGG organism pathway
Organism: Saccharomyces paradoxus (Eukaryotes > Fungi > Ascomycetes > Saccharomycetes)
Genes are placed on KEGG's reference pathway by orthology. The organism may not use every step.

[Reaction sequence 1 (genes listed for only part of it)]
Step 1: Palmitoyl-CoA => trans-Hexadec-2-enoyl-CoA. Palmitoyl-CoA + FAD <=> trans-Hexadec-2-enoyl-CoA + FADH2 (R01279, EC 1.3.3.6). Catalysed by acyl-CoA oxidase: SPAR_G00530.
Step 2: trans-Hexadec-2-enoyl-CoA <=> (S)-3-Hydroxyhexadecanoyl-CoA. Reaction R04738. No gene is listed for this step.
Step 3: (S)-3-Hydroxyhexadecanoyl-CoA <=> 3-Oxopalmitoyl-CoA. Reaction R04737. No gene is listed for this step.
Step 4: 3-Oxopalmitoyl-CoA <=> Tetradecanoyl-CoA + Acetyl-CoA. Tetradecanoyl-CoA + Acetyl-CoA <=> CoA + 3-Oxopalmitoyl-CoA (R03991, EC 2.3.1.16). Catalysed by acetyl-CoA acyltransferase 1: SPAR_I00100.
Step 5: Tetradecanoyl-CoA => trans-Tetradec-2-enoyl-CoA. Tetradecanoyl-CoA + FAD <=> trans-Tetradec-2-enoyl-CoA + FADH2 (R03990, EC 1.3.3.6). Catalysed by acyl-CoA oxidase: SPAR_G00530.
Step 6: trans-Tetradec-2-enoyl-CoA <=> (S)-3-Hydroxytetradecanoyl-CoA. Reaction R04740. No gene is listed for this step.
Step 7: (S)-3-Hydroxytetradecanoyl-CoA <=> 3-Oxotetradecanoyl-CoA. Reaction R04739. No gene is listed for this step.
Step 8: 3-Oxotetradecanoyl-CoA <=> Lauroyl-CoA + Acetyl-CoA. Lauroyl-CoA + Acetyl-CoA <=> CoA + 3-Oxotetradecanoyl-CoA (R03858, EC 2.3.1.16). Catalysed by acetyl-CoA acyltransferase 1: SPAR_I00100.
Step 9: Lauroyl-CoA => 2-trans-Dodecenoyl-CoA. Lauroyl-CoA + FAD <=> 2-trans-Dodecenoyl-CoA + FADH2 (R03857, EC 1.3.3.6). Catalysed by acyl-CoA oxidase: SPAR_G00530.
Step 10: 2-trans-Dodecenoyl-CoA <=> (S)-3-Hydroxydodecanoyl-CoA. Reaction R04170. No gene is listed for this step.
Step 11: (S)-3-Hydroxydodecanoyl-CoA <=> 3-Oxododecanoyl-CoA. Reaction R04741. No gene is listed for this step.
Step 12: 3-Oxododecanoyl-CoA <=> Decanoyl-CoA + Acetyl-CoA. Decanoyl-CoA + Acetyl-CoA <=> CoA + 3-Oxododecanoyl-CoA (R04742, EC 2.3.1.16). Catalysed by acetyl-CoA acyltransferase 1: SPAR_I00100.
Step 13: Decanoyl-CoA => trans-Dec-2-enoyl-CoA. Decanoyl-CoA + FAD <=> trans-Dec-2-enoyl-CoA + FADH2 (R04754, EC 1.3.3.6). Catalysed by acyl-CoA oxidase: SPAR_G00530.
Step 14: trans-Dec-2-enoyl-CoA <=> (S)-Hydroxydecanoyl-CoA. Reaction R04744. No gene is listed for this step.
Step 15: (S)-Hydroxydecanoyl-CoA <=> 3-Oxodecanoyl-CoA. Reaction R04743. No gene is listed for this step.
Step 16: 3-Oxodecanoyl-CoA <=> Octanoyl-CoA + Acetyl-CoA. Octanoyl-CoA + Acetyl-CoA <=> CoA + 3-Oxodecanoyl-CoA (R03778, EC 2.3.1.16). Catalysed by acetyl-CoA acyltransferase 1: SPAR_I00100.
Step 17: Octanoyl-CoA => trans-Oct-2-enoyl-CoA. Octanoyl-CoA + FAD <=> trans-Oct-2-enoyl-CoA + FADH2 (R03777, EC 1.3.3.6). Catalysed by acyl-CoA oxidase: SPAR_G00530.
Step 18: trans-Oct-2-enoyl-CoA <=> (S)-3-Hydroxyoctanoyl-CoA. Reaction R04746. No gene is listed for this step.
Step 19: (S)-3-Hydroxyoctanoyl-CoA <=> 3-Oxooctanoyl-CoA. Reaction R04745. No gene is listed for this step.
Step 20: 3-Oxooctanoyl-CoA <=> Hexanoyl-CoA + Acetyl-CoA. Hexanoyl-CoA + Acetyl-CoA <=> CoA + 3-Oxooctanoyl-CoA (R04747, EC 2.3.1.16). Catalysed by acetyl-CoA acyltransferase 1: SPAR_I00100.
Step 21: Hexanoyl-CoA => trans-Hex-2-enoyl-CoA. Hexanoyl-CoA + FAD <=> trans-Hex-2-enoyl-CoA + FADH2 (R04751, EC 1.3.3.6). Catalysed by acyl-CoA oxidase: SPAR_G00530.
Step 22: trans-Hex-2-enoyl-CoA <=> (S)-Hydroxyhexanoyl-CoA. Reaction R04749. No gene is listed for this step.
Step 23: (S)-Hydroxyhexanoyl-CoA <=> 3-Oxohexanoyl-CoA. Reaction R04748. No gene is listed for this step.
Step 24: 3-Oxohexanoyl-CoA <=> Butanoyl-CoA + Acetyl-CoA. Acetyl-CoA + Butanoyl-CoA <=> CoA + 3-Oxohexanoyl-CoA (R01177, EC 2.3.1.16, 2.3.1.9). Catalysed by acetyl-CoA C-acetyltransferase: SPAR_P02360; acetyl-CoA acyltransferase 1: SPAR_I00100.
Step 25: Butanoyl-CoA => Crotonoyl-CoA. Butanoyl-CoA + FAD <=> FADH2 + Crotonoyl-CoA (R01175, EC 1.3.3.6). Catalysed by acyl-CoA oxidase: SPAR_G00530.
Step 26: Crotonoyl-CoA <=> (S)-3-Hydroxybutanoyl-CoA. Reaction R03026. No gene is listed for this step.
Step 27: (S)-3-Hydroxybutanoyl-CoA <=> Acetoacetyl-CoA. Reaction R01975. No gene is listed for this step.
Step 28: Acetoacetyl-CoA <=> Acetyl-CoA. 2 Acetyl-CoA <=> CoA + Acetoacetyl-CoA (R00238, EC 2.3.1.16, 2.3.1.9). Catalysed by acetyl-CoA C-acetyltransferase: SPAR_P02360; acetyl-CoA acyltransferase 1: SPAR_I00100.

[Further reactions]
* Hexadecanoic acid <=> Palmitoyl-CoA. ATP + Hexadecanoic acid + CoA <=> AMP + Palmitoyl-CoA + Diphosphate (R01280, EC 6.2.1.3). Catalysed by long-chain-fatty-acid---CoA ligase: SPAR_E00850, SPAR_I01480, SPAR_M03630, SPAR_O04260.
* cis,cis-3,6-Dodecadienoyl-CoA <=> trans,cis-Lauro-2,6-dienoyl-CoA (R04756, EC 5.3.3.8). Catalysed by Delta3-Delta2-enoyl-CoA isomerase: SPAR_L03050.
* Primary alcohol <=> Aldehyde. Primary alcohol + NAD+ <=> Aldehyde + NADH + H+ (R00623, EC 1.1.1.1). Catalysed by S-(hydroxymethyl)glutathione dehydrogenase / alcohol dehydrogenase: SPAR_D00740; alcohol dehydrogenase, propanol-preferring: SPAR_B02440, SPAR_M02010, SPAR_M04180, SPAR_O00680; alcohol dehydrogenase: SPAR_G00050.
* Aldehyde <=> Fatty acid. Aldehyde + NAD+ + H2O <=> Fatty acid + NADH + H+ (R00631, EC 1.2.1.3). Catalysed by aldehyde dehydrogenase (NAD+): SPAR_E01480, SPAR_M02260, SPAR_M02840, SPAR_M02850, SPAR_O04750, SPAR_P02050.

Name of this pathway: Fatty acid degradation - Saccharomyces paradoxus
KEGG pathway spao00071
Class: Metabolism > Lipid metabolism

[Modules complete in this genome]
* beta-Oxidation, acyl-CoA synthesis (M00086)
